Adenosylcobalamin biosynthesis in Caulobacter radicis

Class: Cofactor biosynthesis. Proteins placed by automatic annotation (unreviewed entries).

Sub-pathway: adenosylcobalamin from cob(II)yrinate a,c-diamide
Step 2 of 7: corrinoid adenosyltransferase (EC 2.5.1.17). Genes: cobO (DDF65_15990, A0A2T9J7F7)
  2 cob(II)yrinate a,c diamide + reduced [electron-transfer flavoprotein] + 2 ATP = 2 adenosylcob(III)yrinate a,c-diamide + 2 triphosphate + oxidized [electron-transfer flavoprotein] + 3 H(+) [RHEA:11528]
  2 cob(II)alamin + reduced [electron-transfer flavoprotein] + 2 ATP = 2 adenosylcob(III)alamin + 2 triphosphate + oxidized [electron-transfer flavoprotein] + 3 H(+) [RHEA:28671]
Step 2 of 7: corrinoid adenosyltransferase (EC 2.5.1.17). Genes: DDF65_10785 (A0A2T9JGI3)
  2 cob(II)alamin + reduced [electron-transfer flavoprotein] + 2 ATP = 2 adenosylcob(III)alamin + 2 triphosphate + oxidized [electron-transfer flavoprotein] + 3 H(+) [RHEA:28671]
  2 cob(II)yrinate a,c diamide + reduced [electron-transfer flavoprotein] + 2 ATP = 2 adenosylcob(III)yrinate a,c-diamide + 2 triphosphate + oxidized [electron-transfer flavoprotein] + 3 H(+) [RHEA:11528]
Step 5 of 7: adenosylcobinamide-phosphate guanylyltransferase (EC 2.7.7.62); adenosylcobinamide kinase (EC 2.7.1.156). Genes: DDF65_15975 (A0A2T9J7C3)
  adenosylcob(III)inamide phosphate + GTP + H(+) = adenosylcob(III)inamide-GDP + diphosphate [RHEA:22712]
  adenosylcob(III)inamide + ATP = adenosylcob(III)inamide phosphate + ADP + H(+) [RHEA:15769]
  adenosylcob(III)inamide + GTP = adenosylcob(III)inamide phosphate + GDP + H(+) [RHEA:15765]
Step 7 of 7: adenosylcobinamide-GDP ribazoletransferase (EC 2.7.8.26). Genes: cobS (DDF65_16020, A0A2T9J853)
  alpha-ribazole 5'-phosphate + adenosylcob(III)inamide-GDP = adenosylcob(III)alamin 5'-phosphate + GMP + H(+) [RHEA:23560]
  alpha-ribazole + adenosylcob(III)inamide-GDP = adenosylcob(III)alamin + GMP + H(+) [RHEA:16049]

Not placed at a step:
Member: threonine-phosphate decarboxylase (EC 4.1.1.81). Genes: DDF65_15985 (A0A2T9J7B4)
  O-phospho-L-threonine + H(+) = (R)-1-aminopropan-2-yl phosphate + CO2 [RHEA:11492]
Other members. Genes: cobD (DDF65_16010, A0A2T9J815), cobQ (DDF65_02655, A0A2T9JVX5)
